Response to cold temperature

Organism: Oryza australiensis
Source: Plant Reactome R-OAU-8879007; GO: response to cold (GO:0009409)

Inferred computationally, by protein orthology, from the curated rice pathway; names of forms and residue numbers follow that pathway's proteins.

Part of: Responses to stimuli: abiotic stimuli and stresses

Steps (the source gives no order; links and order are inferred where one step's product is used by another):

Step 1: expression of MYB15 homolog
Outputs: Homologues of MYB15 homolog
Location: nucleoplasm
Where:
  Homologues of MYB15 homolog = any of AuLcomp385750_c0_seq4, AuLcomp392822_c0_seq3, AuLcomp226596_c0_seq2, AuLcomp411229_c0_seq1, AuLcomp66532_c0_seq2, AuLcomp392822_c0_seq4, AuLcomp392822_c0_seq1, AuLcomp185288_c0_seq5, AuLcomp411013_c0_seq1, AuLcomp226596_c0_seq1, AuLcomp1010667_c0_seq1, AuLcomp226596_c0_seq4, AuLcomp392822_c0_seq6, AuLcomp66509_c0_seq2, AuLcomp226899_c0_seq6, AuLcomp226596_c0_seq5, AuLcomp385750_c0_seq3, AuLcomp226899_c0_seq2, AuLcomp472018_c0_seq1, AuLcomp385750_c0_seq5, AuLcomp472789_c0_seq1, AuLcomp1316950_c0_seq1, AuLcomp226899_c0_seq3, AuLcomp982562_c0_seq1, AuLcomp226596_c0_seq3
Next: step 2

Step 2: expression of CBF1 homolog
Outputs: Homologues of CBF1 homolog
Location: nucleoplasm
Inhibitors (-): Homologues of MYB15 homolog
Where:
  Homologues of CBF1 homolog = any of CBF1 homolog (AuLcomp18970_c0_seq1), CBF1 homolog (AuLcomp1115853_c0_seq1), CBF1 homolog (AuLcomp18967_c0_seq1), CBF1 homolog (AuLcomp1071642_c0_seq1), CBF1 homolog (AuLcomp154589_c0_seq1), CBF1 homolog (AuLcomp154785_c0_seq1)

Step 3: expression of LOS2 homolog
Outputs: Homologues of LOS2 homolog
Location: nucleoplasm
Where:
  Homologues of LOS2 homolog = any of LOS2 homolog (AuLcomp2217_c0_seq2), LOS2 homolog (AuLcomp2217_c0_seq4), LOS2 homolog (AuLcomp2217_c0_seq1), LOS2 homolog (AuLcomp2217_c0_seq3), LOS2 homolog (AuLcomp2217_c0_seq5)

Step 4: expression of FR6
Outputs: Homologues of FR6
Location: nucleoplasm
Where:
  Homologues of FR6 = any of AuLcomp12458_c0_seq1, AuLcomp12459_c2_seq1

Participating genes (38): AuLcomp1010667_c0_seq1, AuLcomp1071642_c0_seq1, AuLcomp1115853_c0_seq1, AuLcomp12458_c0_seq1, AuLcomp12459_c2_seq1, AuLcomp1316950_c0_seq1, AuLcomp154589_c0_seq1, AuLcomp154785_c0_seq1, AuLcomp185288_c0_seq5, AuLcomp18967_c0_seq1, AuLcomp18970_c0_seq1, AuLcomp2217_c0_seq1, AuLcomp2217_c0_seq2, AuLcomp2217_c0_seq3, AuLcomp2217_c0_seq4, AuLcomp2217_c0_seq5, AuLcomp226596_c0_seq1, AuLcomp226596_c0_seq2, AuLcomp226596_c0_seq3, AuLcomp226596_c0_seq4, AuLcomp226596_c0_seq5, AuLcomp226899_c0_seq2, AuLcomp226899_c0_seq3, AuLcomp226899_c0_seq6, AuLcomp385750_c0_seq3, AuLcomp385750_c0_seq4, AuLcomp385750_c0_seq5, AuLcomp392822_c0_seq1, AuLcomp392822_c0_seq3, AuLcomp392822_c0_seq4, AuLcomp392822_c0_seq6, AuLcomp411013_c0_seq1, AuLcomp411229_c0_seq1, AuLcomp472018_c0_seq1, AuLcomp472789_c0_seq1, AuLcomp66509_c0_seq2, AuLcomp66532_c0_seq2, AuLcomp982562_c0_seq1